A KEGG organism pathway
Organism: Sulfuriroseicoccus oceanibius (Prokaryotes > Bacteria > Verrucomicrobiota > Sulfuriroseicoccus)
Projected from a reference pathway through KEGG orthologs, so not all of it need apply to this organism.

[Interactions and regulation (reference wiring, genes placed by orthology)]
* G3M56_013820 [iscS] activates moeB.

[Genes]
* G3M56_013820: aminotransferase class V-fold PLP-dependent enzyme [K04487; EC 2.8.1.7]
* mnmA (G3M56_004955): tRNA 2-thiouridine(34) synthase MnmA [K00566; EC 2.8.1.13]
* G3M56_013370: molybdenum cofactor biosynthesis protein MoaE [K03635; EC 2.8.1.12]
* moaA (G3M56_013450): GTP 3',8-cyclase MoaA [K03639; EC 4.1.99.22]
* moeB (G3M56_000165): molybdopterin-synthase adenylyltransferase MoeB [K21147; EC 2.7.7.80, 2.7.7.-, 2.8.1.11, 2.8.1.-]
* G3M56_013375: NTP transferase domain-containing protein [K03637; EC 4.6.1.17]
* moaC (G3M56_013380): cyclic pyranopterin monophosphate synthase MoaC [K03637; EC 4.6.1.17]
* thiS (G3M56_007780): sulfur carrier protein ThiS [K03154]

Name of this pathway: Sulfur relay system - Sulfuriroseicoccus oceanibius
KEGG pathway soa04122
Class: Genetic Information Processing > Folding, sorting and degradation

Ubiquitin and ubiquitin-like proteins (Ubls) are signalling messengers that control many cellular functions, such as cell proliferation, apoptosis, and DNA repair. It is suggested that Ub-protein modification evolved from prokaryotic sulfurtransfer systems. Molybdenum cofactor (Moco) and thiamin are sulfur-containing cofactors whose biosynthesis includes a key sulfur transfer step that uses unique sulfur carrier proteins, MoaD and ThiS. Ubiquitin, MoaD, and ThiS are all structurally related proteins whose C-termini are activated through adenylation by homologous E1-like enzymes. s2T biosynthesis may share similar chemistry with Moco and thiamin synthesis. In Saccharomyces cerevisiae, Urm1 and Uba4 function as part of a ubl protein conjugation system, though they have sequence homology to bacterial sulfur-transfer enzymes and the ability to function in sulfur transfer.
